D-ribose degradation in Sodalis ligni

Class: Carbohydrate metabolism. Proteins placed by automatic annotation (unreviewed entries).

Sub-pathway: D-ribose 5-phosphate from beta-D-ribopyranose
Step 1 of 2: D-ribose pyranase (EC 5.4.99.62). Genes: rbsD (EZJ58_3776, A0A4R1NMT9)
  beta-D-ribopyranose = beta-D-ribofuranose [RHEA:25432]
Step 2 of 2: ribokinase (EC 2.7.1.15). Genes: rbsK (EZJ58_1249, A0A4R1N7D3), rbsK (EZJ58_1273, A0A4R1N7F1), rbsK (EZJ58_1210, A0A4R1NC53), rbsK (EZJ58_3780, A0A4R1NDF7), rbsK (EZJ58_3949, A0A4R1NE92), rbsK (EZJ58_4434, A0A4R1NGU4), rbsK (EZJ58_5051, A0A4R1NLC8), rbsK (EZJ58_3637, A0A4R1NMG6)
  D-ribose + ATP = D-ribose 5-phosphate + ADP + H(+) [RHEA:13697]

Not placed at a step:
Member: deoxyribokinase (EC 2.7.1.229). Genes: deoK (EZJ58_3654, A0A4R1NKZ5)
  2-deoxy-D-ribose + ATP = 2-deoxy-D-ribose 5-phosphate + ADP + H(+) [RHEA:30871]
